Organism: Zoysia pacifica
Source: PlantRegMap
Method: promoter motif matches that lie in conserved elements or pass the FunTFBS conservation filter

Targets with a functional binding site (FunTFBS) (65):
Zpz_sc00057.1.g00170.1.am.mk, Zpz_sc00055.1.g00800.1.am.mk, Zpz_sc00357.1.g00150.1.am.mk, Zpz_sc00311.1.g00500.1.am.mk, Zpz_sc00412.1.g00060.1.am.mk, Zpz_sc00113.1.g00370.1.sm.mkhc, Zpz_sc00705.1.g00070.1.am.mk, Zpz_sc00142.1.g00290.1.am.mk, Zpz_sc01276.1.g00160.1.sm.mk, Zpz_sc01025.1.g00090.1.am.mk, Zpz_sc01335.1.g00010.1.am.mk, Zpz_sc00458.1.g00060.1.am.mk, Zpz_sc01085.1.g00070.1.am.mk, Zpz_sc01329.1.g00150.1.sm.mk, Zpz_sc00398.1.g00130.1.am.mk, Zpz_sc00046.1.g00570.1.sm.mk, Zpz_sc03203.1.g00120.1.am.mk, Zpz_sc00433.1.g00210.1.am.mk, Zpz_sc00064.1.g00380.1.am.mk, Zpz_sc00027.1.g00380.1.am.mk, Zpz_sc01777.1.g00050.1.am.mk, Zpz_sc00232.1.g00300.1.sm.mk, Zpz_sc01818.1.g00050.1.am.mk, Zpz_sc00688.1.g00110.1.sm.mkhc, Zpz_sc00499.1.g00160.1.am.mk,
Zpz_sc01815.1.g00070.1.am.mk, Zpz_sc01248.1.g00080.1.sm.mkhc, Zpz_sc00004.1.g00900.1.sm.mk, Zpz_sc00154.1.g00050.1.sm.mk, Zpz_sc00638.1.g00080.1.am.mk, Zpz_sc01025.1.g00100.1.am.mk, Zpz_sc00291.1.g00110.1.am.mk, Zpz_sc01439.1.g00030.1.sm.mk, Zpz_sc00464.1.g00230.1.am.mk, Zpz_sc01164.1.g00020.1.sm.mkhc, Zpz_sc03840.1.g00050.1.am.mk, Zpz_sc00230.1.g00020.1.sm.mk, Zpz_sc04833.1.g00010.1.am.mk, Zpz_sc00810.1.g00010.1.sm.mkhc, Zpz_sc02983.1.g00070.1.am.mk, Zpz_sc01088.1.g00170.1.am.mk, Zpz_sc00453.1.g00080.1.am.mk, Zpz_sc01524.1.g00150.1.am.mk, Zpz_sc00002.1.g00790.1.sm.mk, Zpz_sc00835.1.g00030.1.sm.mk, Zpz_sc00029.1.g00060.1.sm.mkhc, Zpz_sc02029.1.g00060.1.am.mk, Zpz_sc03389.1.g00040.1.sm.mk, Zpz_sc00209.1.g00480.1.am.mk, Zpz_sc01335.1.g00020.1.sm.mkhc,
Zpz_sc00412.1.g00050.1.am.mk, Zpz_sc02170.1.g00020.1.am.mk, Zpz_sc00237.1.g00460.1.am.mk, Zpz_sc00017.1.g00170.1.am.mk, Zpz_sc01807.1.g00140.1.sm.mk, Zpz_sc00142.1.g00280.1.sm.mkhc, Zpz_sc01384.1.g00070.1.sm.mk, Zpz_sc00165.1.g00680.1.am.mk, Zpz_sc00225.1.g00170.1.sm.mk, Zpz_sc00034.1.g00650.1.sm.mkhc, Zpz_sc00048.1.g00230.1.am.mk, Zpz_sc02926.1.g00070.1.sm.mkhc, Zpz_sc01690.1.g00050.1.am.mkhc, Zpz_sc01682.1.g00060.1.sm.mk, Zpz_sc01793.1.g00080.1.am.mk

Targets with a motif in a conserved element (140):
Zpz_sc01258.1.g00160.1.es.mkhc, Zpz_sc02245.1.g00110.1.am.mk, Zpz_sc00876.1.g00120.1.am.mk, Zpz_sc02690.1.g00110.1.sm.mkhc, Zpz_sc00453.1.g00330.1.am.mk, Zpz_sc01689.1.g00160.1.sm.mkhc, Zpz_sc00743.1.g00030.1.am.mk, Zpz_sc01078.1.g00110.1.am.mk, Zpz_sc04348.1.g00020.1.am.mk, Zpz_sc01335.1.g00030.1.am.mk, Zpz_sc00049.1.g00260.1.sm.mkhc, Zpz_sc00338.1.g00190.1.sm.mk, Zpz_sc03064.1.g00010.1.am.mk, Zpz_sc02920.1.g00030.1.am.mk, Zpz_sc02389.1.g00020.1.am.mk, Zpz_sc03096.1.g00020.1.am.mk, Zpz_sc00459.1.g00230.1.am.mkhc, Zpz_sc00381.1.g00320.1.am.mk, Zpz_sc00940.1.g00170.1.am.mk, Zpz_sc01271.1.g00200.1.am.mk, Zpz_sc01838.1.g00110.1.am.mk, Zpz_sc00635.1.g00060.1.am.mk, Zpz_sc00217.1.g00170.1.am.mk, Zpz_sc00879.1.g00030.1.am.mk, Zpz_sc01439.1.g00100.1.sm.mk,
Zpz_sc00080.1.g00500.1.am.mk, Zpz_sc00115.1.g00130.1.sm.mkhc, Zpz_sc00770.1.g00140.1.am.mk, Zpz_sc01620.1.g00030.1.am.mk, Zpz_sc00879.1.g00130.1.sm.mk, Zpz_sc00366.1.g00200.1.sm.mkhc, Zpz_sc00370.1.g00370.1.sm.mkhc, Zpz_sc00424.1.g00070.1.am.mk, Zpz_sc04264.1.g00030.1.sm.mk, Zpz_sc00637.1.g00120.1.sm.mk, Zpz_sc01532.1.g00070.1.am.mk, Zpz_sc05045.1.g00030.1.am.mk, Zpz_sc02393.1.g00080.1.am.mk, Zpz_sc00940.1.g00160.1.am.mk, Zpz_sc01686.1.g00120.1.sm.mk, Zpz_sc04904.1.g00010.1.sm.mk, Zpz_sc00845.1.g00260.1.am.mk, Zpz_sc02256.1.g00140.1.sm.mkhc, Zpz_sc01017.1.g00160.1.sm.mk, Zpz_sc03009.1.g00010.1.sm.mkhc, Zpz_sc01754.1.g00020.1.am.mk, Zpz_sc00815.1.g00050.1.am.mk, Zpz_sc02856.1.g00040.1.sm.mkhc, Zpz_sc00701.1.g00060.1.am.mkhc, Zpz_sc00180.1.g00310.1.am.mk,
Zpz_sc00027.1.g01210.1.am.mk, Zpz_sc00079.1.g00610.1.sm.mk, Zpz_sc01503.1.g00020.1.am.mk, Zpz_sc04817.1.g00010.1.am.mk, Zpz_sc01890.1.g00020.1.am.mk, Zpz_sc01754.1.g00010.1.am.mk, Zpz_sc02043.1.g00060.1.am.mk, Zpz_sc00778.1.g00060.1.am.mkhc, Zpz_sc00338.1.g00200.1.am.mkhc, Zpz_sc03436.1.g00030.1.am.mk, Zpz_sc00426.1.g00040.1.sm.mkhc, Zpz_sc00368.1.g00160.1.am.mk, Zpz_sc00109.1.g00110.1.am.mk, Zpz_sc00453.1.g00320.1.am.mkhc, Zpz_sc00595.1.g00270.1.sm.mkhc, Zpz_sc00188.1.g00310.1.am.mkhc, Zpz_sc00712.1.g00260.1.am.mk, Zpz_sc00090.1.g00340.1.sm.mkhc, Zpz_sc00137.1.g00390.1.sm.mk, Zpz_sc01118.1.g00190.1.am.mk, Zpz_sc03013.1.g00020.1.sm.mkhc, Zpz_sc03539.1.g00010.1.am.mk, Zpz_sc00001.1.g03250.1.es.mkhc, Zpz_sc01532.1.g00060.1.am.mk, Zpz_sc02865.1.g00030.1.am.mk,
Zpz_sc00311.1.g00240.1.sm.mk, Zpz_sc00001.1.g03320.1.am.mkhc, Zpz_sc01784.1.g00150.1.am.mk, Zpz_sc00004.1.g00440.1.am.mk, Zpz_sc01108.1.g00080.1.sm.mk, Zpz_sc01437.1.g00020.1.am.mk, Zpz_sc01619.1.g00160.1.sm.mkhc, Zpz_sc00104.1.g00090.1.am.mk, Zpz_sc01231.1.g00010.1.sm.mk, Zpz_sc03144.1.g00020.1.am.mk, Zpz_sc01271.1.g00250.1.sm.mkhc, Zpz_sc00161.1.g00040.1.sm.mkhc, Zpz_sc03987.1.g00060.1.am.mk, Zpz_sc00180.1.g00210.1.am.mkhc, Zpz_sc01979.1.g00150.1.am.mk, Zpz_sc04232.1.g00040.1.sm.mk, Zpz_sc00695.1.g00320.1.sm.mkhc, Zpz_sc01077.1.g00080.1.am.mk, Zpz_sc00075.1.g00150.1.am.mk, Zpz_sc00045.1.g00480.1.am.mkhc, Zpz_sc00516.1.g00030.1.am.mk, Zpz_sc00109.1.g00160.1.sm.mk, Zpz_sc01873.1.g00040.1.am.mk, Zpz_sc00635.1.g00050.1.am.mk, Zpz_sc00115.1.g00270.1.am.mk,
Zpz_sc00410.1.g00030.1.sm.mk, Zpz_sc00713.1.g00240.1.am.mk, Zpz_sc03837.1.g00060.1.am.mk, Zpz_sc00673.1.g00190.1.sm.mk, Zpz_sc01192.1.g00100.1.am.mk, Zpz_sc03187.1.g00060.1.es.mkhc, Zpz_sc00008.1.g00110.1.am.mk, Zpz_sc00820.1.g00200.1.sm.mk, Zpz_sc02463.1.g00090.1.am.mk, Zpz_sc00251.1.g00080.1.am.mk, Zpz_sc00474.1.g00030.1.sm.mk, Zpz_sc00115.1.g00140.1.sm.mk, Zpz_sc00548.1.g00250.1.am.mk, Zpz_sc00137.1.g00370.1.am.mk, Zpz_sc00854.1.g00090.1.am.mk, Zpz_sc00098.1.g00050.1.sm.mkhc, Zpz_sc00108.1.g00130.1.sm.mk, Zpz_sc00022.1.g00580.1.am.mk, Zpz_sc02949.1.g00050.1.sm.mkhc, Zpz_sc00164.1.g00120.1.am.mkhc, Zpz_sc03147.1.g00070.1.am.mk, Zpz_sc00050.1.g00060.1.sm.mkhc, Zpz_sc02081.1.g00020.1.sm.mk, Zpz_sc00111.1.g00030.1.sm.mkhc, Zpz_sc01733.1.g00150.1.am.mk,
Zpz_sc00027.1.g00760.1.sm.mkhc, Zpz_sc00254.1.g00030.1.am.mk, Zpz_sc00055.1.g00640.1.es.mkhc, Zpz_sc00104.1.g00080.1.sm.mk, Zpz_sc01563.1.g00020.1.am.mk, Zpz_sc02420.1.g00040.1.am.mk, Zpz_sc01178.1.g00190.1.am.mk, Zpz_sc00800.1.g00020.1.sm.mkhc, Zpz_sc00727.1.g00080.1.sm.mkhc, Zpz_sc00704.1.g00080.1.am.mk, Zpz_sc02451.1.g00040.1.sm.mkhc, Zpz_sc03412.1.g00020.1.am.mk, Zpz_sc01710.1.g00070.1.sm.mkhc, Zpz_sc01467.1.g00060.1.sm.mkhc, Zpz_sc00004.1.g00430.1.am.mkhc

Regulon: Zpz_sc01753.1.g00030.1.sm.mkhc targets
